Phytohormone action > strigolactone > biosynthesis > oxidoreductase (LBO)
Erigeron canadensis, MapMan bin assignment (PLAZA 5.0)

Identifier: 11.9.1.5
Parent bin: Phytohormone action > strigolactone > biosynthesis

Genes assigned to this bin (1):
- ECA233G4541
